Ciliary landscape
Organism: Mus musculus. WikiPathways WP4352.
This pathway was inferred from Homo sapiens pathway WP4352.gpml (WP4352_r141104) with a 98.0% conversion rate.
Classified as: Meckel syndrome; polycystic kidney disease; ciliopathy; transport pathway; Usher syndrome; Bardet-Biedl syndrome

Ciliary landscape pathway - according to Boldt et al. 2016 - was constructed using the results of affinity proteomics for 217 proteins with known or suspected involvement in ciliary function, resulting in a landscape of 1319 proteins and 4905 interactions of which the most important are shown here (derived from Figure 1). Ciliary function is impaired in a wide spectrum of diseases (ciliopathies) including polycystic kidney disease, Usher syndrome, Bardet-Biedl syndrome, Meckel-Gruber syndrome, and Jeune syndrome.

How the pathway is wired:
- IFT-B1 (Ift52:Ift27:Ift46:Ift74:Ift81:Ift22:2xTtc30b (Ift70b):Ttc26 (Ift56):Hspb11 (Ift25) complex) is linked to IFT-B1
- IFT-B1 is linked to IFT-B2
- IFT-B2 is linked to IFT-B2 (Ift57:Ift20:Ift88:Ift80:Ift172:Gm20695:Traf3ip1 (Ift54) complex)
- IFT-B2 is linked to Nudc
- IFT-B2 is linked to BBSome
- Nudc is linked to IFT-B1
- BBSome is linked to BBSome (Bbip1:Lztfl1:Bbs9:Gm20695:Ttc8:Bbs1:Bbs2:Bbs5:Bbs4:Bbs7 complex)
- BBSome is linked to IFT-B1
- BBSome is linked to Proteasome (Vps4a:Cops4:Psmd13:Ehd3:Aar2:Dock5:Fuz:Psmd8:Apmap:Smc4:Agpat2:Psmd7:Afg3l2:Rngtt:Psmc6:Psmd12:Vapb:Intu:Psmc4 complex)
- Proteasome (Vps4a:Cops4:Psmd13:Ehd3:Aar2:Dock5:Fuz:Psmd8:Apmap:Smc4:Agpat2:Psmd7:Afg3l2:Rngtt:Psmc6:Psmd12:Vapb:Intu:Psmc4 complex) is linked to Ccdc40
- Proteasome (Vps4a:Cops4:Psmd13:Ehd3:Aar2:Dock5:Fuz:Psmd8:Apmap:Smc4:Agpat2:Psmd7:Afg3l2:Rngtt:Psmc6:Psmd12:Vapb:Intu:Psmc4 complex) is linked to complex 3
- Proteasome (Vps4a:Cops4:Psmd13:Ehd3:Aar2:Dock5:Fuz:Psmd8:Apmap:Smc4:Agpat2:Psmd7:Afg3l2:Rngtt:Psmc6:Psmd12:Vapb:Intu:Psmc4 complex) is linked to complex 28
- complex 3 is linked to Ctnnb1
- complex 3 is linked to complex 15
- complex 3 is linked to Dnpep
- Ctnnb1 is linked to complex 15
- Ctnnb1 is linked to Yap1
- complex 15 is linked to complex 7
- complex 28 is linked to complex 3
- complex 28 is linked to Dnpep
- complex 28 is linked to Cdh23
- Nme8 is linked to IFT-B2
- Nme8 is linked to IFT-B1
- Dgke is linked to IFT-B2
- Dgke is linked to IFT-B1
- Rhbdd2 is linked to IFT-B2
- Rhbdd2 is linked to IFT-B1
- complex 12 is linked to IFT-B2
- complex 12 is linked to IFT-B1
- Ssna1 is linked to Lca5
- Ssna1 is linked to IFT-B1
- Lca5 is linked to IFT-B2
- Lca5 is linked to IFT-B1
- Dynll2 is linked to Dynein-1
- Dynll2 is linked to Dynll1
- Dynll2 is linked to Dynein-2
- Dynein-1 is linked to Dynein-1 (Dynlt2b:Pafah1b1:Dynlrb2:Dynlrb1:Mapre2:Dync2i1:Dynlt1b:Dync2i2:Dynlt3:Tiprl complex)
- Dynein-1 is linked to Dynein-2
- Dynein-1 is linked to Ush1c
- Dynein-2 is linked to Dynein-2 (Dynlt2b:Dynlt3:Dync1h1:Dynlt1b:Pafah1b1:Dync1i2:Dync1li1 complex)
- Ush1c is linked to Dcaf7
- Dynll1 is linked to Dynein-1
- Dynll1 is linked to Dynein-2
- Dynll1 is linked to complex 19
- complex 19 is linked to NEF (Whrn:Vim:Zyg11b:Glb1:Nefl:NEFM:Xpnpep3 complex)
- complex 19 is linked to complex 53
- NEF (Whrn:Vim:Zyg11b:Glb1:Nefl:NEFM:Xpnpep3 complex) is linked to Ctsa
- complex 53 is linked to IQ/CALM1 (Myl6:Tbc1d4:Cep290:Iqgap2:Calm1:Lrpprc:Iqcb1:Iqgap3:Iqgap1:Cox6c:Stom:Myl6b:Rac1:Eif5b complex)
- IQ/CALM1 (Myl6:Tbc1d4:Cep290:Iqgap2:Calm1:Lrpprc:Iqcb1:Iqgap3:Iqgap1:Cox6c:Stom:Myl6b:Rac1:Eif5b complex) is linked to exocyst-1 (Exoc2:Exoc3:Exoc1:Exoc6b:Exoc6:Exoc7:Exoc5:Exoc4:Ralb complex)
- IQ/CALM1 (Myl6:Tbc1d4:Cep290:Iqgap2:Calm1:Lrpprc:Iqcb1:Iqgap3:Iqgap1:Cox6c:Stom:Myl6b:Rac1:Eif5b complex) is linked to exocyst-2 (Exoc8:Exoc6b:Exoc6:Exoc7:Exoc5:Exoc2:Exoc3:Exoc1:Exoc4 complex)
- exocyst-1 (Exoc2:Exoc3:Exoc1:Exoc6b:Exoc6:Exoc7:Exoc5:Exoc4:Ralb complex) is linked to exocyst-2 (Exoc8:Exoc6b:Exoc6:Exoc7:Exoc5:Exoc2:Exoc3:Exoc1:Exoc4 complex)
- Rpgr is linked to Msh2
- Ndufa5 is linked to GID (Gid4:Armc8:Ranbp9:Rmnd5b:Ranbp10:Maea:Mkln1:Gid8:Lcn2:Wdr26:Ypel5:Efhc2:Pgrmc2:Ube2h:Rmnd5a:Htra2:Ddx5:Zmynd19:Rab8a complex)
- GID (Gid4:Armc8:Ranbp9:Rmnd5b:Ranbp10:Maea:Mkln1:Gid8:Lcn2:Wdr26:Ypel5:Efhc2:Pgrmc2:Ube2h:Rmnd5a:Htra2:Ddx5:Zmynd19:Rab8a complex) is linked to complex 49 (Rab2a:Rab14:Rab21:Arl8b complex)
- GID (Gid4:Armc8:Ranbp9:Rmnd5b:Ranbp10:Maea:Mkln1:Gid8:Lcn2:Wdr26:Ypel5:Efhc2:Pgrmc2:Ube2h:Rmnd5a:Htra2:Ddx5:Zmynd19:Rab8a complex) is linked to exocyst-1 (Exoc2:Exoc3:Exoc1:Exoc6b:Exoc6:Exoc7:Exoc5:Exoc4:Ralb complex)
- complex 29 (Ndufa9:Ehbp1:Gdi1 complex) is linked to complex 9
- Ninl is linked to Mks1
- Cep170 is linked to complex 3
- Cep170 is linked to HSF1/HSPA1L/ MAPRE2
- complex 47 (Ctbp2:Pom121:Crebbp:Erf:Rb1 complex) is linked to Dcaf7
- Arhgdia is linked to IQ/CALM1 (Myl6:Tbc1d4:Cep290:Iqgap2:Calm1:Lrpprc:Iqcb1:Iqgap3:Iqgap1:Cox6c:Stom:Myl6b:Rac1:Eif5b complex)
- TRAPP (Rab3il1) is linked to complex 9
- TRAPP (Rab3il1) is linked to Cbs
- Cep97 is linked to IQ/CALM1 (Myl6:Tbc1d4:Cep290:Iqgap2:Calm1:Lrpprc:Iqcb1:Iqgap3:Iqgap1:Cox6c:Stom:Myl6b:Rac1:Eif5b complex)
- complex 26 is linked to ANKS/NEK (Anks6:Anks3:Nek7:Nek8 complex)
- complex 26 is linked to Dcaf7
- Tmed1 is linked to exocyst-1 (Exoc2:Exoc3:Exoc1:Exoc6b:Exoc6:Exoc7:Exoc5:Exoc4:Ralb complex)
- Tmed1 is linked to exocyst-2 (Exoc8:Exoc6b:Exoc6:Exoc7:Exoc5:Exoc2:Exoc3:Exoc1:Exoc4 complex)
- COP9 signalosome (Cops4:Cops7b:Cops2:Cops5:Cops8:Cops6:Cops3:COPS1:Cops7a complex) is linked to HSF1/HSPA1L/ MAPRE2
- COP9 signalosome (Cops4:Cops7b:Cops2:Cops5:Cops8:Cops6:Cops3:COPS1:Cops7a complex) is linked to Cdh23
- COP9 signalosome (Cops4:Cops7b:Cops2:Cops5:Cops8:Cops6:Cops3:COPS1:Cops7a complex) is linked to Dcaf11
- Rabep2 is linked to exocyst-1 (Exoc2:Exoc3:Exoc1:Exoc6b:Exoc6:Exoc7:Exoc5:Exoc4:Ralb complex)
- Rabep2 is linked to exocyst-2 (Exoc8:Exoc6b:Exoc6:Exoc7:Exoc5:Exoc2:Exoc3:Exoc1:Exoc4 complex)
- Aimp1 [golgi apparatus] is linked to complex 31 (Cbs:Snrpb2 complex)
- Snap29 is linked to exocyst-1 (Exoc2:Exoc3:Exoc1:Exoc6b:Exoc6:Exoc7:Exoc5:Exoc4:Ralb complex)
- Snap29 is linked to exocyst-2 (Exoc8:Exoc6b:Exoc6:Exoc7:Exoc5:Exoc2:Exoc3:Exoc1:Exoc4 complex)
- MCM (Mcm2:Mcm3:Mcm9:Mcm8:Mcm5:Mcm4:Mcm10:Mcm7:Mcm6 complex) is linked to Ush1c
- MCM (Mcm2:Mcm3:Mcm9:Mcm8:Mcm5:Mcm4:Mcm10:Mcm7:Mcm6 complex) is linked to Wee1
- complex FOX/RFX [nucleus] is linked to U4/U6-snRNP [nucleus]
- complex FOX/RFX [nucleus] is linked to complex 16 [nucleus]
- complex FOX/RFX [nucleus] is linked to complex 5 [nucleus]
- U4/U6-snRNP [nucleus] is linked to complex 5 [nucleus]
- U4/U6-snRNP [nucleus] is linked to Lsm4 [nucleus]
- complex 5 [nucleus] is linked to complex 16 [nucleus]
- U5-snRNP [nucleus] is linked to Cd2bp2 [nucleus]
- Echs1 is linked to complex 31 (Cbs:Snrpb2 complex)
- complex 21 is linked to complex 31 (Cbs:Snrpb2 complex)
- Hdac2 [nucleus] is linked to complex 16 [nucleus]
- Hdac2 [nucleus] is linked to complex 5 [nucleus]
- Hdac1 [nucleus] is linked to complex 5 [nucleus]

Also drawn, without a connecting line: IFT-A (Ift122:Ift43:Ift140 complex); Acsl3; H3f3a; Camk2a; Spata7; Apc; Nup133; Exosc9 [vesicle]; Cdr2; Uqcc1

Members (212): Rpgr, Dcaf11, Dynll1, Spata7, H3f3a, Cops4, Ift122, Hdac1, Tfap2b, Tfap2d, Dcaf7, Tfap2c, Hdac2, Bbip1, Snap29, Cops7b, Gla, Dynll2, Ift52, Mfap1b, Vps4a, Ndufa9, Rhbdd2, Mcm2, Mcm3, Cnot10, Lztfl1, Tfap2e, Mks1, Yap1, Rbm14, Dvl3, Cd2bp2, Eipr1, Cnot1, Bbs9, Apc, Mcm9, Cep170, Cbs, Cops2, Nup88, Cnot6l, Ctbp2, Exoc8, Ctsa, Cep97, Arfgap3, Ift43, Tfap2a, Ift27, Rab3il1, Mcm8, Tmed1, Snrpb2, Lca5, Pom121, Mcm5, Cnot12, Nup133, Cops5, Eftud2, Mcm4, Ift46, Arhgdia, Wee1, Cops8, Rab2a, Uqcc1, Ctnnb1, Lsm4, Ndufa5, Ccdc40, Cops6, Mcm10, Rab14, Mcm7, Crebbp, Rab21, Erf, Ush1c, Ninl, Cnot9, Ift74, Camk2a, Dnpep, Nfkb1, Ift81, Ift57, Cdr2, Msh2, Ift20, Cops3, Ift140, Ehbp1, Cdh23, Arl8b, Mcm6, Gm20695, Acsl3, Nudc, Dgke, Aimp1, Rabep2, Gdi1, Ssna1, Echs1, Ttc8, Exosc9, Cops7a, Wnk1, Rb1, Nme8, Ift88, Ift80, Ift172, Ift22, Ift70b, Ift56, Ift25, Ift54, Exoc6b, Exoc6, Exoc7, Exoc5, Exoc2, Exoc3, Exoc1, Exoc4, Ralb, Bbs1, Bbs2, Bbs5, Bbs4, Bbs7, Dynlt2b, Pafah1b1, Dynlrb2, Dynlrb1, Mapre2, Dync2i1, Dynlt1b, Dync2i2, Dynlt3, Tiprl, Dync1h1, Dync1i2, Dync1li1, Whrn, Vim, Zyg11b, Glb1, Nefl, Nefm, Xpnpep3, Gid4, Armc8, Ranbp9, Rmnd5b, Ranbp10, Maea, Mkln1, Gid8, Lcn2, Wdr26, Ypel5, Efhc2, Pgrmc2, Ube2h, Rmnd5a, Htra2, Ddx5, Zmynd19, Rab8a, Anks6, Anks3, Nek7, Nek8, Myl6, Tbc1d4, Cep290, Iqgap2, Calm1, Lrpprc, Iqcb1, Iqgap3, Iqgap1, Cox6c, Stom, Myl6b, Rac1, Eif5b, Exosc2, Exosc4, Exosc7, Psmd13, Ehd3, Aar2, Dock5, Fuz, Psmd8, Apmap, Smc4, Agpat2, Psmd7, Afg3l2, Rngtt, Psmc6, Psmd12, Vapb, Intu, Psmc4

Diagram labels: Cilium; MAK/ICK/KIAA0556; Axoneme; Dynactin; TUBG/NME; Transition zone; Cytosol; Basal body; ARL/NPHP/ UNC119; Exosome; Nucleus; complex 39
Notes on components:
- CLT: no idea what that should be
- COPS1: no annotation found yet
- Apmap: no annotation found yet
- Intu: no annotation found yet
References:
- Boldt K et al. (2016) An organelle-specific protein landscape identifies novel diseases and molecular mechanisms. Nat Commun. PMID 27173435